MapMan bin: Protein translocation > chloroplast > inner envelope TIC translocation system > TIC-20 complex > component Tic56
Species: Citrus clementina
Database: MapMan bin assignment (PLAZA 5.0)
Identifier: 23.1.3.1.4
Parent bin: Protein translocation > chloroplast > inner envelope TIC translocation system > TIC-20 complex

Genes assigned to this bin (1):
- LOC18038822 (protein TIC 56, chloroplastic)
